# Fatty acid synthase. Enoyl Reductase Domain (Fatty Acid SyNthase, fasn-1, UniProt P91871)

Organism: Caenorhabditis elegans

## Reactions catalysed
But-2-enoic acid => Butyric acid
trans-Hex-2-enoic acid => Caproic acid
trans-2-Octenoic acid => Caprylic acid
trans-Dec-2-enoic acid => Capric acid
trans-Dodec-2-enoic acid => Dodecanoic acid
trans-Tetra-dec-2-enoic acid => Myristic acid
Trans-Hexa-dec-2-enoic acid => Palmitic acid